Thiamine diphosphate biosynthesis in Clostridium saccharobutylicum DSM 13864

Class: Cofactor biosynthesis. Proteins placed by automatic annotation (unreviewed entries).

Sub-pathway: 4-methyl-5-(2-phosphoethyl)-thiazole from 5-(2-hydroxyethyl)-4-methylthiazole
Step 1 of 1: hydroxyethylthiazole kinase (EC 2.7.1.50). Genes: thiM (CLSA_c07370, U5MMC8)
  5-(2-hydroxyethyl)-4-methylthiazole + ATP = 4-methyl-5-(2-phosphooxyethyl)-thiazole + ADP + H(+) [RHEA:24212]

Sub-pathway: thiamine phosphate from 4-amino-2-methyl-5-diphosphomethylpyrimidine and 4-methyl-5-(2-phosphoethyl)-thiazole
Step 1 of 1: thiamine phosphate synthase (EC 2.5.1.3). Genes: thiE (CLSA_c07380, U5MPY7)
  2-[(2R,5Z)-2-carboxy-4-methylthiazol-5(2H)-ylidene]ethyl phosphate + 4-amino-2-methyl-5-(diphosphooxymethyl)pyrimidine + 2 H(+) = thiamine phosphate + CO2 + diphosphate [RHEA:47844]
  4-methyl-5-(2-phosphooxyethyl)-thiazole + 4-amino-2-methyl-5-(diphosphooxymethyl)pyrimidine + H(+) = thiamine phosphate + diphosphate [RHEA:22328]
  2-(2-carboxy-4-methylthiazol-5-yl)ethyl phosphate + 4-amino-2-methyl-5-(diphosphooxymethyl)pyrimidine + 2 H(+) = thiamine phosphate + CO2 + diphosphate [RHEA:47848]

Not placed at a step:
Member: tRNA uracil 4-sulfurtransferase (EC 2.8.1.4). Genes: thiI (CLSA_c31380, U5MTI8)
  [ThiI sulfur-carrier protein]-S-sulfanyl-L-cysteine + a uridine in tRNA + 2 reduced [2Fe-2S]-[ferredoxin] + ATP + H(+) = [ThiI sulfur-carrier protein]-L-cysteine + a 4-thiouridine in tRNA + 2 oxidized [2Fe-2S]-[ferredoxin] + AMP + diphosphate [RHEA:24176]
  [ThiS sulfur-carrier protein]-C-terminal Gly-Gly-AMP + S-sulfanyl-L-cysteinyl-[cysteine desulfurase] + AH2 = [ThiS sulfur-carrier protein]-C-terminal-Gly-aminoethanethioate + L-cysteinyl-[cysteine desulfurase] + A + AMP + 2 H(+) [RHEA:43340]
Member: phosphomethylpyrimidine synthase (EC 4.1.99.17). Genes: thiC (CLSA_c07360, U5MLR7)
  5-amino-1-(5-phospho-beta-D-ribosyl)imidazole + S-adenosyl-L-methionine = 4-amino-2-methyl-5-(phosphooxymethyl)pyrimidine + CO + 5'-deoxyadenosine + formate + L-methionine + 3 H(+) [RHEA:24840]
Member: thiazole synthase (EC 2.8.1.10). Genes: thiG (CLSA_c25140, U5MVN8)
  [ThiS sulfur-carrier protein]-C-terminal-Gly-aminoethanethioate + 2-iminoacetate + 1-deoxy-D-xylulose 5-phosphate = [ThiS sulfur-carrier protein]-C-terminal Gly-Gly + 2-[(2R,5Z)-2-carboxy-4-methylthiazol-5(2H)-ylidene]ethyl phosphate + 2 H2O + H(+) [RHEA:26297]
